Organism: Avicennia marina
Source: MapMan bin assignment (PLAZA 5.0)

Genes assigned to this bin (2):
- MSTRG.1951
- MSTRG.25874

MapMan bin: Cell wall organisation > cell wall proteins > expansin activities > beta-like-class expansin
Identifier: 21.4.2.4
Parent bin: Cell wall organisation > cell wall proteins > expansin activities
